DTTP biosynthesis in Anaplasma marginale str. Florida

Class: Pyrimidine metabolism. Proteins placed by automatic annotation (unreviewed entries).

Member: thymidylate synthase (FAD) (EC 2.1.1.148). Genes: thy1 (AMF_127, B9KHQ3)
  dUMP + (6R)-5,10-methylene-5,6,7,8-tetrahydrofolate + NADPH + H(+) = dTMP + (6S)-5,6,7,8-tetrahydrofolate + NADP(+) [RHEA:29043]
